One subsystem of EMBL GEMs Micromonospora avicenniae DSM 45758, a genome-scale metabolic model of Micromonospora avicenniae DSM 45758: 10 reactions and 6 genes.
The model file names no subsystems; reactions are grouped by the subsystem or pathway that their identifiers have in BiGG, VMH, KEGG or MetaCyc, so a group may be only a fragment of its pathway.

1. Murein D,D-carboxypeptidase (murein5p3p) (periplasm), EC 3.4.16.4
   H2O + Two linked disacharide pentapeptide and tripeptide murein units (uncrosslinked, middle of chain) → D-Alanine + Two linked disacharide tetrapeptide and tripeptide murein units (uncrosslinked, middle of chain)  (periplasm)
   Genes: WP_076470323.1

2. Murein polymerizing transglycosylase
   2 Undecaprenyl-diphospho-N-acetylmuramoyl-(N-acetylglucosamine)-L-ala-D-glu-meso-2,6-diaminopimeloyl-D-ala-D-ala [cytosol] → 2 H+ [cytosol] + 2 Undecaprenyl diphosphate [cytosol] + Two linked disacharide pentapeptide murein units (uncrosslinked, middle of chain) [periplasm]
   Genes: WP_076467411.1 or WP_076467880.1 or WP_076468454.1 or (WP_076467411.1 and WP_076468473.1)

3. Murein crosslinking transpeptidase 1A:(A2pm->D-ala) (periplasm)
   Two linked disacharide pentapeptide murein units (uncrosslinked, middle of chain) → D-Alanine + Two disacharide linked murein units, pentapeptide crosslinked tetrapeptide (A2pm->D-ala) (middle of chain)  (periplasm)
   Genes: WP_076467411.1 or WP_076468617.1

4. Murein D,D-carboxypeptidase (murein5px4p) (periplasm), EC 3.4.16.4
   H2O + Two disacharide linked murein units, pentapeptide crosslinked tetrapeptide (A2pm->D-ala) (middle of chain) → D-Alanine + Two disacharide linked murein units, tetrapeptide corsslinked tetrapeptide (A2pm->D-ala) (middle of chain)  (periplasm)
   Genes: WP_076470323.1

5. Murein crosslinking transpeptidase 1B:(A2pm->A2pm) (periplasm)
   Two linked disacharide pentapeptide murein units (uncrosslinked, middle of chain) → D-Alanyl-D-alanine + Two disacharide linked murein units, pentapeptide corsslinked tripeptide (A2pm->A2pm) (middle of chain)  (periplasm)
   Genes: WP_076467411.1 or WP_076468617.1

6. Murein D,D-carboxypeptidase (murein5p5p) (periplasm), EC 3.4.16.4
   H2O + Two linked disacharide pentapeptide murein units (uncrosslinked, middle of chain) → D-Alanine + Two linked disacharide pentapeptide and tetrapeptide murein units (uncrosslinked, middle of chain)  (periplasm)
   Genes: WP_076470323.1

7. Murein D,D-carboxypeptidase (murein5p4p) (periplasm), EC 3.4.16.4
   H2O + Two linked disacharide pentapeptide and tetrapeptide murein units (uncrosslinked, middle of chain) → D-Alanine + Two linked disacharide tetrapeptide murein units (uncrosslinked, middle of chain)  (periplasm)
   Genes: WP_076470323.1

8. Murein polymerizing transglycosylase 2 (three linked units)
   Undecaprenyl-diphospho-N-acetylmuramoyl-(N-acetylglucosamine)-L-ala-D-glu-meso-2,6-diaminopimeloyl-D-ala-D-ala [cytosol] + Two linked disacharide pentapeptide murein units (uncrosslinked, middle of chain) [periplasm] → H+ [cytosol] + Undecaprenyl diphosphate [cytosol] + Three linked disacharide pentapeptide murein units (uncrosslinked, middle of chain) [periplasm]
   Genes: WP_076467411.1 or (WP_076467411.1 and WP_076468473.1)

9. Murein crosslinking transpeptidase 1A:(A2pm->D-ala) (periplasm)
   Three linked disacharide pentapeptide murein units (uncrosslinked, middle of chain) → 2 D-Alanine + Three disacharide linked murein units (pentapeptide crosslinked tetrapeptide (A2pm->D-ala) tetrapeptide corsslinked tetrapeptide (A2pm->D-ala)) (middle of chain)  (periplasm)
   Genes: WP_076467411.1 or WP_076468617.1

10. Murein D,D-carboxypeptidase (murein5px4px4p) (periplasm), EC 3.4.16.4
   H2O + Three disacharide linked murein units (pentapeptide crosslinked tetrapeptide (A2pm->D-ala) tetrapeptide corsslinked tetrapeptide (A2pm->D-ala)) (middle of chain) → D-Alanine + Three disacharide linked murein units (tetrapeptide crosslinked tetrapeptide (A2pm->D-ala) & tetrapeptide corsslinked tetrapeptide (A2pm->D-ala)) (middle of chain)  (periplasm)
   Genes: WP_076470323.1

Subsystem: Murein Biosynthesis